N(7)-methylguanine-tRNA biosynthesis in Mycobacteroides stephanolepidis

Class: tRNA modification. Proteins placed by automatic annotation (unreviewed entries).

Member: tRNA (guanine(46)-N(7))-methyltransferase (EC 2.1.1.33). Genes: trmB (MSTE_04667, A0A1Z4F431)
  guanosine(46) in tRNA + S-adenosyl-L-methionine = N(7)-methylguanosine(46) in tRNA + S-adenosyl-L-homocysteine [RHEA:42708]
